# RNA processing > RNA modification > tRNA methylation > TRM6-TRM61 tRNA adenosine-methyltransferase complex > component TRM61

Organism: Oryza sativa Kitaake
Source: MapMan bin assignment (PLAZA 5.0)

Genes assigned to this bin (2):
- OsKitaake04g075800
- OsKitaakeM051002

Identifier: 16.5.7.1.1
Parent bin: RNA processing > RNA modification > tRNA methylation > TRM6-TRM61 tRNA adenosine-methyltransferase complex
